Protoheme biosynthesis in Betta splendens

Class: Porphyrin-containing compound metabolism. Proteins placed by automatic annotation (unreviewed entries).

Sub-pathway: protoheme from protoporphyrin-IX
Step 1 of 1: protoporphyrin ferrochelatase (EC 4.98.1.1). Genes: fech (A0A6P7P0B9)
  heme b + 2 H(+) = protoporphyrin IX + Fe(2+) [RHEA:22584]
